Galactose metabolism in Burkholderia sp. (strain CCGE1002)
Subsystem of Path2Models BMID000000141781, a genome-scale metabolic model of Burkholderia sp. (strain CCGE1002). It holds 14 reactions and 23 genes.
The model assigns no subsystems; reactions are grouped by the KEGG pathway of their KEGG reaction, so a group may be only a fragment of its pathway. Arrows are two-way because the pipeline did not curate directions.

1. alpha-D-Glucose 1-phosphate 1,6-phosphomutase, EC 5.4.2.10, 5.4.2.2, 5.4.2.5, 5.4.2.6, 5.4.2.8
   alpha-D-glucose 6-phosphate(2-) <-> alpha-D-glucose 1-phosphate(2-)  (intracellular)
   Genes: BC1002_0655 or MetaCyc_GJ7J_661_MONOMER
   KEGG R00959

2. UTP:alpha-D-glucose-1-phosphate uridylyltransferase, EC 2.7.7.9
   H(+) + diphosphate(3-) + UDP-D-glucose(2-) <-> H(+) + UTP (3-) + alpha-D-glucose 1-phosphate(2-)  (intracellular)
   Genes: BC1002_1528 or BC1002_2039 or MetaCyc_GJ7J_5021_MONOMER or MetaCyc_GJ7J_1552_MONOMER or MetaCyc_GJ7J_2074_MONOMER
   KEGG R00289

3. UDP-glucose:alpha-D-galactose-1-phosphate uridylyltransferase, EC 2.7.7.12
   alpha-D-galactose 1-phosphate(2-) + UDP-D-glucose(2-) <-> alpha-D-glucose 1-phosphate(2-) + UDP-alpha-D-galactose  (intracellular)
   KEGG R00955

4. UDP-glucose 4-epimerase, EC 5.1.3.2
   UDP-D-glucose(2-) <-> UDP-alpha-D-galactose  (intracellular)
   Genes: BC1002_0637 or BC1002_0651 or MetaCyc_GJ7J_657_MONOMER or MetaCyc_GJ7J_3136_MONOMER
   KEGG R00291

5. UDP-D-galactopyranose furanomutase, EC 5.4.99.9
   UDP-alpha-D-galactose <-> UDP-alpha-D-galactofuranose  (intracellular)
   Genes: MetaCyc_GJ7J_6587_MONOMER
   KEGG R00505

6. ATP:alpha-D-glucose 6-phosphotransferase, EC 2.7.1.1, 2.7.1.2
   H(+) + alpha-D-glucose 6-phosphate(2-) + ADP <-> ATP + alpha-D-glucose  (intracellular)
   Genes: BC1002_0740 or BC1002_5018
   KEGG R01786

7. alpha-D-Glucose 6-phosphate phosphohydrolase, EC 3.1.3.9
   H2O + alpha-D-glucose 6-phosphate(2-) <-> phosphate + alpha-D-glucose  (intracellular)
   Genes: BC1002_0740 or BC1002_5018
   KEGG R01788

8. 2-dehydro-3-deoxy-D-galactonate-6-phosphate D-glyceraldehyde-3-phosphate-lyase (pyruvate-forming), EC 4.1.2.21
   pyruvate + D-glyceraldehyde 3-phosphate <-> 6-phosphonato-2-dehydro-3-deoxy-D-galactate(3-)  (intracellular)
   Genes: BC1002_2671
   KEGG R01064

9. ATP:2-dehydro-3-deoxy-galactonokinase, EC 2.7.1.58
   H(+) + ADP + 6-phosphonato-2-dehydro-3-deoxy-D-galactate(3-) <-> 2-dehydro-3-deoxy-D-galactonate + ATP  (intracellular)
   Genes: BC1002_2672 or MetaCyc_GJ7J_2725_MONOMER
   KEGG R03387

10. D-Galactonate hydro-lyase, EC 4.2.1.6
   D-galactonate <-> 2-dehydro-3-deoxy-D-galactonate + H2O  (intracellular)
   Genes: BC1002_2573
   KEGG R03033

11. sucrose glucohydrolase, EC 3.2.1.10, 3.2.1.20, 3.2.1.26, 3.2.1.48
   sucrose + H2O <-> beta-D-fructofuranose + D-glucopyranose  (intracellular)
   Genes: BC1002_6504
   KEGG R00801, R06087

12. N-acetyl-D-galactosamine 6-phosphate amidohydrolase, EC 3.5.1.25
   H2O + N-acetyl-D-galactosamine 6-phosphate <-> acetate + D-galactosamine 6-phosphate  (intracellular)
   Genes: MetaCyc_GJ7J_289_MONOMER
   KEGG R05168

13. Galactan galactohydrolase, EC 3.2.1.23
   H2O + galactan <-> galactan + D-galactopyranose  (intracellular)
   Genes: BC1002_4364 or BC1002_6031
   KEGG R01105, R06202

14. D-Galactose:oxygen 6-oxidoreductase, EC 1.1.3.9
   H2O + dioxygen + D-galactopyranose <-> H(+) + D-galactonate + hydrogen peroxide  (intracellular)
   Genes: BC1002_6585
   KEGG R01098

Genes: BC1002_0655, MetaCyc_GJ7J_661_MONOMER, BC1002_0740, BC1002_5018, BC1002_1528, BC1002_2039, MetaCyc_GJ7J_5021_MONOMER, MetaCyc_GJ7J_1552_MONOMER, MetaCyc_GJ7J_2074_MONOMER, BC1002_2671, BC1002_6504, BC1002_0637, BC1002_0651, MetaCyc_GJ7J_657_MONOMER, MetaCyc_GJ7J_3136_MONOMER, BC1002_2672, MetaCyc_GJ7J_2725_MONOMER, BC1002_2573, BC1002_4364, BC1002_6031, BC1002_6585, MetaCyc_GJ7J_6587_MONOMER, MetaCyc_GJ7J_289_MONOMER